Organism: Aspergillus novoparasiticus. Proteins placed by automatic annotation (unreviewed entries).

Other members. Genes: BDV33DRAFT_204205 (A0A5N6EQJ9)

Pathway: S-adenosylmethioninamine biosynthesis (amine and polyamine biosynthesis) in Aspergillus novoparasiticus.
